Organism: Acuticoccus sediminis. Proteins placed by automatic annotation (unreviewed entries).

Member: apolipoprotein N-acyltransferase (EC 2.3.1.269). Genes: lnt (DLJ53_30880, A0A8B2NND0)
  N-terminal S-1,2-diacyl-sn-glyceryl-L-cysteinyl-[lipoprotein] + a glycerophospholipid = N-acyl-S-1,2-diacyl-sn-glyceryl-L-cysteinyl-[lipoprotein] + a 2-acyl-sn-glycero-3-phospholipid + H(+) [RHEA:48228]

Pathway: lipoprotein biosynthesis (N-acyl transfer) (protein modification) in Acuticoccus sediminis.
